Organism: Beta vulgaris subsp. vulgaris
Source: MapMan bin assignment (MapMan store resource 534)

Subgroup 1 (9):
bv1_011870_rmyf, bv2_029350_nihk, bv2_042850_ghkr, bv5_116100_sjxf, bv7_180680_krdf, bv8_181090_yxcq, bv8_191460_hdar, bv9_208050_zwcg, bv_006490_cpjn

Class-A endo-1,4-beta-glucanase (3):
bv6_146130_ojqr, bv4_074500_xenn, bv4_074510_ggjx

MapMan bin: Cell wall organisation > cellulose > cellulose synthase complex (CSC) > CSC components
Identifier: 21.1.1.1
Parent bin: Cell wall organisation > cellulose > cellulose synthase complex (CSC)
Child terms with annotated genes: Cell wall organisation > cellulose > cellulose synthase complex (CSC) > CSC components > cellulose synthase (CesA) (9); Cell wall organisation > cellulose > cellulose synthase complex (CSC) > CSC components > class-A endo-1,4-beta-glucanase (KOR) (3)
